Glyoxylate cycle in Cellulomonas algicola

Class: Carbohydrate metabolism. Proteins placed by automatic annotation (unreviewed entries).

Sub-pathway: (S)-malate from isocitrate
Step 2 of 2: malate synthase (EC 2.3.3.9). Genes: aceB (CTKZ_28260, A0A401V2Y2)
  glyoxylate + acetyl-CoA + H2O = (S)-malate + CoA + H(+) [RHEA:18181]
